DTTP biosynthesis in Thioclava pacifica DSM 10166

Class: Pyrimidine metabolism. Proteins placed by automatic annotation (unreviewed entries).

Member: thymidylate synthase (FAD) (EC 2.1.1.148). Genes: thyX (TP2_07790, A0A074JAH4)
  dUMP + (6R)-5,10-methylene-5,6,7,8-tetrahydrofolate + NADPH + H(+) = dTMP + (6S)-5,6,7,8-tetrahydrofolate + NADP(+) [RHEA:29043]
